Lipid IV(A) biosynthesis in Polymorphum gilvum SL003B-26A1

Class: Glycolipid biosynthesis. Proteins placed by automatic annotation (unreviewed entries).

Sub-pathway: lipid IV(A) from (3R)-3-hydroxytetradecanoyl-[acyl-carrier-protein] and UDP-N-acetyl-alpha-D-glucosamine
Step 1 of 6: acyl-[acyl-carrier-protein]--UDP-N-acetylglucosamine O-acyltransferase (EC 2.3.1.129). Genes: lpxA (SL003B_2104, F2IY26)
  a (3R)-hydroxyacyl-[ACP] + UDP-N-acetyl-alpha-D-glucosamine = a UDP-3-O-[(3R)-3-hydroxyacyl]-N-acetyl-alpha-D-glucosamine + holo-[ACP] [RHEA:67812]
Step 2 of 6: UDP-3-O-acyl-N-acetylglucosamine deacetylase (EC 3.5.1.108). Genes: lpxC (SL003B_1354, F2J286)
  a UDP-3-O-[(3R)-3-hydroxyacyl]-N-acetyl-alpha-D-glucosamine + H2O = a UDP-3-O-[(3R)-3-hydroxyacyl]-alpha-D-glucosamine + acetate [RHEA:67816]
Step 6 of 6: tetraacyldisaccharide 4'-kinase (EC 2.7.1.130). Genes: lpxK (SL003B_3408, F2IZZ5)
  a lipid A disaccharide + ATP = a lipid IVA + ADP + H(+) [RHEA:67840]
